Organism: Acidovorax delafieldii 2AN. Proteins placed by automatic annotation (unreviewed entries).

Sub-pathway: D-ribose 5-phosphate from D-ribulose 5-phosphate (non-oxidative stage)
Step 1 of 1: ribose-5-phosphate isomerase (EC 5.3.1.6). Genes: rpiA (AcdelDRAFT_1034, C5T2A4)
  aldehydo-D-ribose 5-phosphate = D-ribulose 5-phosphate [RHEA:14657]

Sub-pathway: D-glyceraldehyde 3-phosphate and beta-D-fructose 6-phosphate from D-ribose 5-phosphate and D-xylulose 5-phosphate (non-oxidative stage)
Step 2 of 3: transaldolase (EC 2.2.1.2). Genes: tal (AcdelDRAFT_2383, C5T653)
  D-sedoheptulose 7-phosphate + D-glyceraldehyde 3-phosphate = D-erythrose 4-phosphate + beta-D-fructose 6-phosphate [RHEA:17053]

Sub-pathway: D-ribulose 5-phosphate from D-glucose 6-phosphate (oxidative stage)
Step 1 of 3: glucose-6-phosphate dehydrogenase (NADP(+)) (EC 1.1.1.49); glucose-6-phosphate dehydrogenase [NAD(P)(+)] (EC 1.1.1.363). Genes: zwf (AcdelDRAFT_2385, C5T655)
  D-glucose 6-phosphate + NADP(+) = 6-phospho-D-glucono-1,5-lactone + NADPH + H(+) [RHEA:15841]

Pathway: pentose phosphate pathway (carbohydrate degradation) in Acidovorax delafieldii 2AN.
